Pathway: Homologous recombination - Acinetobacter defluvii
KEGG pathway adv03440
Organism: Acinetobacter defluvii (Prokaryotes > Bacteria > other Gammaproteobacteria > Acinetobacter)
The steps and any description are KEGG's general ones. This genome's genes are matched to them by orthology.
Class: Genetic Information Processing > Replication and repair

Homologous recombination (HR) is essential for the accurate repair of DNA double-strand breaks (DSBs), potentially lethal lesions. HR takes place in the late S-G2 phase of the cell cycle and involves the generation of a single-stranded region of DNA, followed by strand invasion, formation of a Holliday junction, DNA synthesis using the intact strand as a template, branch migration and resolution. It is investigated that RecA/Rad51 family proteins play a central role. The breast cancer susceptibility protein Brca2 and the RecQ helicase BLM (Bloom syndrome mutated) are tumor suppressors that maintain genome integrity, at least in part, through HR.

Genes
- recJ (DJ533_03100): single-stranded-DNA-specific exonuclease RecJ [K07462; EC 3.1.-.-]
- ssb (DJ533_03640): single-stranded DNA-binding protein [K03111]
- recF (DJ533_02520): DNA replication/repair protein RecF [K03629]
- recO (DJ533_13145): DNA repair protein RecO [K03584]
- recR (DJ533_09175): recombination protein RecR [K06187]
- recA (DJ533_11705): recombinase RecA [K03553]
- polA (DJ533_16005): DNA polymerase I [K02335; EC 2.7.7.7]
- ruvA (DJ533_07030): Holliday junction branch migration protein RuvA [K03550]
- ruvB (DJ533_07025): Holliday junction branch migration DNA helicase RuvB [K03551; EC 5.6.2.4]
- ruvC (DJ533_10950): crossover junction endodeoxyribonuclease RuvC [K01159; EC 3.1.21.10]
- recG (DJ533_04850): ATP-dependent DNA helicase RecG [K03655; EC 5.6.2.4]
- DJ533_04515: AAA family ATPase [K03582; EC 3.1.11.5]
- DJ533_04510: exonuclease V subunit gamma [K03583; EC 3.1.11.5]
- recD (DJ533_04520): exodeoxyribonuclease V subunit alpha [K03581; EC 3.1.11.5]
- dnaE (DJ533_12290): DNA polymerase III subunit alpha [K02337; EC 2.7.7.7]
- DJ533_02515: DNA polymerase III subunit beta [K02338; EC 2.7.7.7]
- DJ533_10205: DNA polymerase III subunit gamma/tau [K02343; EC 2.7.7.7]
- holA (DJ533_15645): DNA polymerase III subunit delta [K02340; EC 2.7.7.7]
- DJ533_11525: DNA polymerase III subunit delta' [K02341; EC 2.7.7.7]
- dnaQ (DJ533_12985): DNA polymerase III subunit epsilon [K14159; EC 3.1.26.4, 2.7.7.7]
- DJ533_04135: DNA polymerase III subunit chi [K02339; EC 2.7.7.7]
- DJ533_04575: primosomal protein N' [K04066; EC 5.6.2.4]
